Organism: Listeria grandensis FSL F6-0971. Proteins placed by automatic annotation (unreviewed entries).

Sub-pathway: protein N(6)-(lipoyl)lysine from lipoate
Step 1 of 2: lipoate--protein ligase (EC 6.3.1.20). Genes: PGRAN_06949 (W7BLA9), PGRAN_06659 (W7BTX9)
  L-lysyl-[lipoyl-carrier protein] + (R)-lipoate + ATP = N(6)-[(R)-lipoyl]-L-lysyl-[lipoyl-carrier protein] + AMP + diphosphate + H(+) [RHEA:49288]
Step 2 of 2: lipoyl amidotransferase (EC 2.3.1.200). Genes: lipL (PGRAN_05326, W7B9W2)
  N(6)-[(R)-lipoyl]-L-lysyl-[glycine-cleavage complex H protein] + L-lysyl-[lipoyl-carrier protein] = L-lysyl-[glycine-cleavage complex H protein] + N(6)-[(R)-lipoyl]-L-lysyl-[lipoyl-carrier protein] [RHEA:16413]

Pathway: protein lipoylation via exogenous pathway (protein modification) in Listeria grandensis FSL F6-0971.
